Campylobacter concisus P10CDO-S2
================================

Carbohydrate-active enzymes of this genome, by CAZy family (locus or protein name [GenBank protein]).
Taxonomy ID: 199
Lineage: cellular organisms; Bacteria; Pseudomonadati; Campylobacterota; Epsilonproteobacteria; Campylobacterales; Campylobacteraceae; Campylobacter
Glycoside Hydrolases (GH) in 5 proteins; GlycosylTransferases (GT) in 30 proteins; Polysaccharide Lyases (PL) in 1 proteins; Carbohydrate Esterases (CE) in 1 proteins; Carbohydrate-Binding Modules (CBM) in 1 proteins

GH3 (1): CVT06_05440 [QPH84562.1]
GH19 (1): CVT06_08045 [QPH85036.1]
GH23 (1): CVT06_03140 [QPH84138.1]
GH23+CBM50+CBM50 (1): CVT06_03055 [QPH84123.1]
GH108 (1): CVT06_07005 [QPH84837.1]
GT2 (2): CVT06_07825 [QPH85452.1]; CVT06_08090 [QPH85044.1]
GT4 (14): CVT06_07935 [QPH85014.1]; CVT06_02320 [QPH83988.1]; CVT06_07960 [QPH85019.1]; CVT06_07815 [QPH84995.1]; CVT06_02255 [QPH83977.1]; CVT06_08100 [QPH85046.1]; CVT06_02325 [QPH83989.1]; CVT06_07945 [QPH85016.1]; CVT06_08125 [QPH85051.1]; CVT06_07820 [QPH84996.1]; CVT06_07955 [QPH85018.1]; CVT06_07810 [QPH84994.1]; CVT06_07800 (PglA) [QPH84992.1]; CVT06_02310 [QPH83986.1]
GT9 (3): CVT06_08080 (WaaC) [QPH85042.1]; CVT06_02260 (WaaF) [QPH83978.1]; CVT06_08095 (RfaQ) [QPH85045.1]
GT19 (1): CVT06_07630 [QPH84958.1]
GT25 (1): CVT06_07830 [QPH84997.1]
GT28 (1): CVT06_05045 (MurG) [QPH84484.1]
GT30 (1): CVT06_04715 [QPH84426.1]
GT51 (2): CVT06_05095 (PbpC) [QPH84494.1]; CVT06_06305 [QPH84709.1]
GT66 (2): CVT06_07805 [QPH84993.1]; CVT06_07840 [QPH84999.1]
GT119 (2): CVT06_07365 [QPH84906.1]; CVT06_05050 [QPH84485.1]
GT121 (1): CVT06_02315 [QPH83987.1]
PL1 (1): CVT06_02170 [QPH83961.1]
CE11 (1): CVT06_02495 [QPH84023.1]